L-histidine biosynthesis in Komagataeibacter saccharivorans

Class: Amino-acid biosynthesis. Proteins placed by automatic annotation (unreviewed entries).

Sub-pathway: L-histidine from 5-phospho-alpha-D-ribose 1-diphosphate
Step 1 of 9: ATP phosphoribosyltransferase (EC 2.4.2.17). Genes: hisG (CD178_01569, A0A347WBV1)
  1-(5-phospho-beta-D-ribosyl)-ATP + diphosphate = 5-phospho-alpha-D-ribose 1-diphosphate + ATP [RHEA:18473]
Step 2 of 9: phosphoribosyl-ATP diphosphatase (EC 3.6.1.31). Genes: hisE_2 (CD178_01623, A0A347WC03)
  1-(5-phospho-beta-D-ribosyl)-ATP + H2O = 1-(5-phospho-beta-D-ribosyl)-5'-AMP + diphosphate + H(+) [RHEA:22828]
Step 3 of 9: phosphoribosyl-AMP cyclohydrolase (EC 3.5.4.19); phosphoribosyl-ATP diphosphatase (EC 3.6.1.31). Genes: hisI (CD178_02308, A0A347WDW5)
  1-(5-phospho-beta-D-ribosyl)-5'-AMP + H2O = 1-(5-phospho-beta-D-ribosyl)-5-[(5-phospho-beta-D-ribosylamino)methylideneamino]imidazole-4-carboxamide [RHEA:20049]
  1-(5-phospho-beta-D-ribosyl)-ATP + H2O = 1-(5-phospho-beta-D-ribosyl)-5'-AMP + diphosphate + H(+) [RHEA:22828]
Step 4 of 9: 1-(5-phosphoribosyl)-5-[(5-phosphoribosylamino)methylideneamino]imidazole-4-carboxamide isomerase (EC 5.3.1.16). Genes: hisA (CD178_01625, A0A347WC05)
  1-(5-phospho-beta-D-ribosyl)-5-[(5-phospho-beta-D-ribosylamino)methylideneamino]imidazole-4-carboxamide = 5-[(5-phospho-1-deoxy-D-ribulos-1-ylimino)methylamino]-1-(5-phospho-beta-D-ribosyl)imidazole-4-carboxamide [RHEA:15469]
Step 5 of 9: imidazole glycerol-phosphate synthase (EC 4.3.2.10). Genes: hisF (CD178_01624, A0A347WC04)
  5-[(5-phospho-1-deoxy-D-ribulos-1-ylimino)methylamino]-1-(5-phospho-beta-D-ribosyl)imidazole-4-carboxamide + L-glutamine = D-erythro-1-(imidazol-4-yl)glycerol 3-phosphate + 5-amino-1-(5-phospho-beta-D-ribosyl)imidazole-4-carboxamide + L-glutamate + H(+) [RHEA:24793]
Step 5 of 9: imidazole glycerol-phosphate synthase (EC 4.3.2.10); glutaminase (EC 3.5.1.2). Genes: hisH1 (CD178_01626, A0A347WC06)
  5-[(5-phospho-1-deoxy-D-ribulos-1-ylimino)methylamino]-1-(5-phospho-beta-D-ribosyl)imidazole-4-carboxamide + L-glutamine = D-erythro-1-(imidazol-4-yl)glycerol 3-phosphate + 5-amino-1-(5-phospho-beta-D-ribosyl)imidazole-4-carboxamide + L-glutamate + H(+) [RHEA:24793]
  L-glutamine + H2O = L-glutamate + NH4(+) [RHEA:15889]
Step 6 of 9: imidazoleglycerol-phosphate dehydratase (EC 4.2.1.19). Genes: hisB (CD178_01628, A0A347WC08)
  D-erythro-1-(imidazol-4-yl)glycerol 3-phosphate = 3-(imidazol-4-yl)-2-oxopropyl phosphate + H2O [RHEA:11040]
Step 7 of 9: histidinol-phosphate transaminase (EC 2.6.1.9). Genes: hisC (CD178_00838, A0A347W9U7)
  L-histidinol phosphate + 2-oxoglutarate = 3-(imidazol-4-yl)-2-oxopropyl phosphate + L-glutamate [RHEA:23744]
Step 9 of 9: histidinol dehydrogenase (EC 1.1.1.23). Genes: hisD (CD178_01568, A0A347WBV0)
  L-histidinol + 2 NAD(+) + H2O = L-histidine + 2 NADH + 3 H(+) [RHEA:20641]

Not placed at a step:
Other members. Genes: hisZ (CD178_00578, A0A347W950)
